# RNA biosynthesis > RNA polymerase II-dependent transcription > transcription co-activation > SAGA complex > DUB histone deubiquitinating module > component UBP22

Organism: Zea mays
Source: MapMan bin assignment (PLAZA 5.0)

Genes assigned to this bin (1):
- LOC103645851 (ubiquitin carboxyl-terminal hydrolase 22)

Identifier: 15.3.4.3.2.2
Parent bin: RNA biosynthesis > RNA polymerase II-dependent transcription > transcription co-activation > SAGA complex > DUB histone deubiquitinating module
